Organism: Anaerostipes rhamnosivorans. Proteins placed by automatic annotation (unreviewed entries).

Sub-pathway: sn-glycerol 3-phosphate from glycerol
Step 1 of 1: glycerol kinase (EC 2.7.1.30). Genes: glpK (AR1Y2_0539, A0A4P8IDY8)
  glycerol + ATP = sn-glycerol 3-phosphate + ADP + H(+) [RHEA:21644]

Pathway: glycerol degradation via glycerol kinase pathway (polyol metabolism) in Anaerostipes rhamnosivorans.
